One subsystem of EMBL GEMs Planococcus kocurii ATCC 43650, a genome-scale metabolic model of Planococcus kocurii ATCC 43650: 3 reactions and 3 genes.
The model file names no subsystems; reactions are grouped by the subsystem or pathway that their identifiers have in BiGG, VMH, KEGG or MetaCyc, so a group may be only a fragment of its pathway.

1. Adenylate kinase (Inorganic triphosphate), EC 2.7.4.3
   AMP + Inorganic triphosphate ⇌ ADP + Diphosphate  (cytosol)
   Genes: WP_058386715.1

2. CMP deaminase, EC 3.5.4.12
   CMP + H+ + H2O → Ammonium + UMP  (cytosol)
   Genes: WP_058385579.1

3. CTP synthase  NH3, EC 6.3.4.2
   ATP + Ammonium + UTP → ADP + CTP + 2 H+ + Phosphate  (cytosol)
   Genes: WP_058384444.1

Genes: WP_058386715.1, WP_058385579.1, WP_058384444.1

Subsystem: Nucleotide Metabolism